23S rRNA modification in Caldichromatium japonicum No.7

Genome GCF_011290485.1 (Gammaproteobacteria); 7 of 12 orthologous groups present.

- RlmE, 23S rRNA U2552 (ribose-2'-O)-methylase RlmE/FtsJ (COG0293; EC 2.1.1.166): GWK36_RS11415 (WP_166271246.1, 206 aa)
  uridine(2552) in 23S rRNA + S-adenosyl-L-methionine = 2'-O-methyluridine(2552) in 23S rRNA + S-adenosyl-L-homocysteine + H(+)
- RlmH, 23S rRNA pseudoU1915 N3-methylase RlmH (COG1576; EC 2.1.1.177): GWK36_RS12545 (WP_166271566.1, 156 aa)
  pseudouridine(1915) in 23S rRNA + S-adenosyl-L-methionine = N(3)-methylpseudouridine(1915) in 23S rRNA + S-adenosyl-L-homocysteine + H(+)
- RlmK, 23S rRNA G2069 N7-methylase RlmK or C1962 C5-methylase RlmI (COG1092; EC 2.1.1.264): GWK36_RS03990 (WP_166270059.1, 398 aa), GWK36_RS11270 (WP_166271217.1, 726 aa)
  guanosine(2069) in 23S rRNA + S-adenosyl-L-methionine = N(2)-methylguanosine(2069) in 23S rRNA + S-adenosyl-L-homocysteine + H(+)
- RlmL, 23S rRNA G2445 N2-methylase RlmL (COG0116; EC 2.1.1.173): GWK36_RS11270 (WP_166271217.1, 726 aa)
  guanosine(2445) in 23S rRNA + S-adenosyl-L-methionine = N(2)-methylguanosine(2445) in 23S rRNA + S-adenosyl-L-homocysteine + H(+)
- RlmN, 23S rRNA A2503 and tRNA A37 adenine C2-methylase RlmN (COG0820; EC 2.1.1.192): GWK36_RS04865 (WP_166270191.1, 357 aa)
  (1) adenosine(2503) in 23S rRNA + 2 reduced [2Fe-2S]-[ferredoxin] + 2 S-adenosyl-L-methionine = 2-methyladenosine(2503) in 23S rRNA + 5'-deoxyadenosine + L-methionine + 2 oxidized [2Fe-2S]-[ferredoxin] + S-adenosyl-L-homocysteine. (2) adenosine(37) in tRNA + 2 reduced [2Fe-2S]-[ferredoxin] + 2 S-adenosyl-L-methionine = 2-methyladenosine(37) in tRNA + 5'-deoxyadenosine + L-methionine + 2 oxidized [2Fe-2S]-[ferredoxin] + S-adenosyl-L-homocysteine
- RlhA, 23S rRNA C2501 and tRNA U34 5'-hydroxylation protein RlhA/YrrN/YrrO (COG0826): GWK36_RS09180 (WP_166270888.1, 302 aa), GWK36_RS09185 (WP_166270889.1, 331 aa)
- RluA, 23S rRNA- or tRNA-specific pseudouridine synthase RluA (COG0564; EC 5.4.99.28;EC 5.4.99.29): GWK36_RS05190 (WP_166270237.1, 317 aa), GWK36_RS07775 (WP_166270662.1, 326 aa)
  uridine(32) in tRNA = pseudouridine(32) in tRNA; uridine(746) in 23S rRNA = pseudouridine(746) in 23S rRNA
Not found in this genome: RlmF (COG3129), RlmJ (COG2961), RlmM (COG2933), MrnC (COG1939), YhaM (COG3481)
